Organism: Brassica rapa FPsc
Source: Brapa_fpscCyc enzyme list, placed on PMN pathways by enzyme name (computationally predicted pathway/genome database)

Reaction steps:
1. pelargonidin-3-O-β-D-glucoside + UDP-α-D-glucose => pelargonidin-3,5-di-O-β-D-glucoside + UDP (EC 2.4.1)
   no enzyme is linked to this step in the database
2. pelargonidin-3-O-β-D-glucoside + (E)-caffeoyl-CoA => pelargonidin 3-O-β-D-caffeoylglucoside + pelargonidin 3-O-β-D-caffeoylglucoside + coenzyme A (EC 2.3.1)
   no enzyme is linked to this step in the database
3. UDP-α-D-glucose + pelargonidin 3-O-β-D-caffeoylglucoside => bisdemalonylsalvianin + UDP (EC 2.4.1)
   no enzyme is linked to this step in the database
4. pelargonidin-3,5-di-O-β-D-glucoside + (E)-caffeoyl-CoA => bisdemalonylsalvianin + coenzyme A (EC 2.3.1)
   no enzyme is linked to this step in the database
   follows step 1
5. bisdemalonylsalvianin + malonyl-CoA => coenzyme A + monodemalonylsalvianin (EC 2.3.1.172)
   enzyme: malonyl-CoA:pelargonidin-3-O-(6-caffeoyl-beta-D-glucoside)-5-O-beta-D-glucoside 6-O-malonyltransferase, encoded by Brara.I00344
   follows step 3
6. monodemalonylsalvianin + malonyl-CoA => salvianin + coenzyme A (EC 2.3.1.214)
   no enzyme is linked to this step in the database

Genes (1): Brara.I00344

The pathway described above is: salvianin biosynthesis

Identifier: PWY-5268
Pathway class: Anthocyanin Biosynthesis
Part of: superpathway of anthocyanin biosynthesis (from pelargonidin 3-O-glucoside)
Linked pathways: pelargonidin-3-O-β-D-glucoside -> anthocyanin biosynthesis
Evidence in the reference record: computational

Summary (from the reference record of this pathway):
General background: Polyacylated anthocyanins are widespread among flowering plants as exemplified by salvianin (this pathway) and malonylshisonin (shisonin biosynthesis) found in Labiatae and cyanidin 3-O-(3'',6''-O-dimalonyl-β-glucopyranoside) detected in the Asteraceae. Salvianin, the predominant anthocyanin causing the scarlet flower coloration of Salvia splendens has two malonyl groups linked to the 4" and 6"-hydroxyl groups of the 5-glucosyl moiety [PMID 11809447]. Its biosynthesis represents a species-specific variety of the decoration of pelargonin (compare pelargonidin conjugates biosynthesis) that involves glucosylation and aromatic and aliphatic acylation to increase stability, solubility and color variation of the chromophoric anthocyanins [PMID 10066805] [PMID 10845463]. The varying flower coloration of Salvia has been investigated and found to be dependent on the distribution of anthocyanins, more precisely the backbone compounds that formed those anthocyanins. Red to pink-coloured flowers contained pelargonidin derived anthocyanins whereas blue and violet flowers were composed of delphinidin and cyanidin building blocks, respectively [PMID 11809447]. About the pathway: Pelargonidin 3-O-β-D-glucoside represents the starting compound that is stepwise converted into bisdemalonylsalvianin, the precursor for the aliphatic acylation with malonyl-CoA. Those reactions involve 5-O-glucosylation [PMID 10066805] and 3-aromatic acylation with caffeic acid [PMID 10845463] which may proceed via two parallel pathway branches. The exact metabolic succession is not known and possibly will depend on the species involved. Bisdemalonylsalvianin is further malonylated twice on its 5-O-glucosidic moiety which is carried out by two different regio-specific malonyltransferases [PMID 11598135] [PMID 15165190]. Both acyltransferases belong to the BAHD group [PMID 16616872] that constitutes a large family of acyl CoA-utilizing enzymes of high catalytic versatility which often includes numerous homologs of unknown biochemical functions [PMID 10712525]. Although acetyltransferases show low similarities with each other they possess highly conserved sequences indicating the evolvement from a common ancestral gene [PMID 9681034]. The reaction mechanism of the first enzyme, i.e. malonyl-CoA: anthocyanin 5-O-glucoside-6'''-O-malonyltransferase (Ss5MaT1) producing monodemalonylsalvianin has been studied in detail revealing a ternary complex mechanism where both substrates and the enzyme must form a complex before catalysis can take place [PMID 12578391]. The second malonylation forming salvianin is catalyzed by malonyl CoA: anthocyanin 5-O-glucoside-4'''-O-malonyltransferase (Ss5MaT2), an enzyme that despite its close substrate similarity evolved from a different branch of the BAHD family [PMID 15165190]. This enzyme is more related to acetyl-CoA:benzylalcohol acetyltransferase (BEAT) and thus differs from Ss5MaT1 associated with the anthocyanin acyltransferase (AAT) family.
